XMP biosynthesis via de novo pathway in Sedimenticola thiotaurini

Class: Purine metabolism. Proteins placed by automatic annotation (unreviewed entries).

Sub-pathway: XMP from IMP
Step 1 of 1: IMP dehydrogenase (EC 1.1.1.205). Genes: guaB (AAY24_08550, A0A0F7JUZ9)
  IMP + NAD(+) + H2O = XMP + NADH + H(+) [RHEA:11708]
